MapMan bin: Phytohormone action > abscisic acid > biosynthesis > neoxanthin synthase (ABA4)
Species: Glycine max
Database: MapMan bin assignment (MapMan store resource 533)
Identifier: 11.1.1.2
Parent bin: Phytohormone action > abscisic acid > biosynthesis

Genes assigned to this bin (3):
- LOC100806791 (protein ABA DEFICIENT 4, chloroplastic)
- glyma.08g365700
- LOC100305914 (unknown LOC100305914)
